Peptidoglycan biosynthesis in Microbacterium sp. No. 7
Subsystem of KBase model GCF_001314225.1, a genome-scale metabolic model of Microbacterium sp. No. 7. It holds 7 reactions and 5 genes.
The model file names no subsystems; reactions are grouped by the subsystem or pathway that their identifiers have in BiGG, VMH, KEGG or MetaCyc, so a group may be only a fragment of its pathway.

reaction | equation | compartment | EC | gene rule | PMID
rxn03901_c0: Undecaprenyl-diphosphate phosphohydrolase | H2O + Bactoprenyl diphosphate -> Phosphate + 2 H+ + Undecaprenylphosphate | cytosol | 3.6.1.27 | AOA12_RS09890 | -
rxn03903_c0: UDPMurAc(oyl-L-Ala-D-gamma-Glu-L-Lys-D-Ala-D-Ala):undecaprenyl-phosphate phospho-N-acetylmuramoyl-pentapeptide-transferase | Undecaprenylphosphate + UDPMurAc(oyl-L-Ala-D-gamma-Glu-L-Lys-D-Ala-D-Ala) <-> UMP + MurAc(oyl-L-Ala-D-gamma-Glu-L-Lys-D-Ala-D-Ala)-diphospho- undecaprenol | cytosol | 2.7.8.13 | AOA12_RS13035 | -
rxn03904_c0: UDP-N-acetylmuramoyl-L-alanyl-gamma-D-glutamyl-meso-2,6-diaminopimeloyl-D-alanyl-D-alanine:undecaprenyl-phosphate phospho-N-acetylmuramoyl-pentapeptide-transferase | Undecaprenylphosphate + UDP-N-acetylmuramoyl-L-alanyl-D-glutamyl-6-carboxy-L-lysyl-D-alanyl- D-alanine <-> UMP + Undecaprenyl-diphospho-N-acetylmuramoyl-L-alanyl-D-glutamyl-meso-2-6-diaminopimeloyl-D-alanyl-D-alanine | cytosol | 2.7.8.13 | AOA12_RS13035 | -
rxn03408_c0: UDP-N-acetyl-D-glucosamine:undecaprenyl-diphospho-N-acetylmuramoyl-L-alanyl-gamma-D-glutamyl-meso-2,6-diaminopimeloyl-D-alanyl-D-alanine 4-beta-N-acetylglucosaminlytransferase | UDP-N-acetylglucosamine + Undecaprenyl-diphospho-N-acetylmuramoyl-L-alanyl-D-glutamyl-meso-2-6-diaminopimeloyl-D-alanyl-D-alanine <-> UDP + Undecaprenyl-diphospho-N-acetylmuramoyl--N-acetylglucosamine-L-ala-D-glu-meso-2-6-diaminopimeloyl-D-ala-D-ala | cytosol | 2.4.1.227 | AOA12_RS13005 | -
rxn03409_c0: Undecaprenyl-diphospho-N-acetylmuramoyl-(N-acetylglucosamine)- | ATP + NH3 + Undecaprenyl-diphospho-N-acetylmuramoyl--N-acetylglucosamine-L-ala-D-glu-meso-2-6-diaminopimeloyl-D-ala-D-ala -> ADP + Phosphate + H+ + Undecaprenyl-diphospho-N-acetylmuramoyl-(N-acetylglucosamine)-L-alanyl-D-glutaminyl-meso-2,6-diaminopimeloyl-D-alanyl-D-alanine | cytosol | 6.3.1.2 | AOA12_RS11120 and AOA12_RS11160 | -
rxn03933_c0: UDP-N-acetyl-D-glucosamine:N-acetyl-alpha-D-muramyl(oyl-L-Ala-gamma-D-Glu-L-Lys-D-Ala-D-Ala)-diphosphoundecaprenol 4-beta-N-acetylglucosaminlytransferase | UDP-N-acetylglucosamine + MurAc(oyl-L-Ala-D-gamma-Glu-L-Lys-D-Ala-D-Ala)-diphospho- undecaprenol <-> UDP + Undecaprenyl-diphospho-N-acetylmuramoyl-(N-acetylglucosamine)-L-alanyl-gamma-D-glutamyl-L-lysyl-D-alanyl-D-alanine | cytosol | 2.4.1.227 | AOA12_RS13005 | -
rxn03407_c0: Undecaprenyl-diphospho-N-acetylmuramoyl-(N-acetylglucosamine)-L-alanyl-gamma-D-glutamyl-L-lysyl-D-alanyl-D-alanine:ammonia ligase (ADP-forming) | ATP + NH3 + Undecaprenyl-diphospho-N-acetylmuramoyl-(N-acetylglucosamine)-L-alanyl-gamma-D-glutamyl-L-lysyl-D-alanyl-D-alanine -> ADP + Phosphate + H+ + Undecaprenyl-diphospho-N-acetylmuramoyl-(N-acetylglucosamine)-L-alanyl-D-isoglutaminyl-L-lysyl-D-alanyl-D-alanine | cytosol | 6.3.5.- | AOA12_RS11120 and AOA12_RS11160 | -

Genes: AOA12_RS13005, AOA12_RS13035, AOA12_RS11120, AOA12_RS11160, AOA12_RS09890